Pathway: O-Antigen nucleotide sugar biosynthesis - Solanum pennellii
KEGG pathway spen00541
Organism: Solanum pennellii (Eukaryotes > Plants > Eudicots > Nightshade family)
The steps and any description are KEGG's general ones. This genome's genes are matched to them by orthology.
Class: Metabolism > Glycan biosynthesis and metabolism

[UDP-L-Rha biosynthesis, UDP-Glc => UDP-L-Rha (module M01021, complete in this genome)]
(1) UDP-glucose => UDP-4-dehydro-6-deoxy-D-glucose. UDP-glucose <=> UDP-4-dehydro-6-deoxy-D-glucose + H2O (R00293, EC 4.2.1.76). Catalysed by UDP-glucose 4,6-dehydratase: 107002329, 107025665, 107028088.
(2) UDP-4-dehydro-6-deoxy-D-glucose <=> UDP-4-keto-rhamnose (R08704, EC 1.1.1.-, 5.1.3.-). Catalysed by 3,5-epimerase/4-reductase: 107028846.
(3) UDP-4-keto-rhamnose => UDP-L-rhamnose. UDP-4-keto-rhamnose + NADPH + H+ <=> UDP-L-rhamnose + NADP+ (R08705, EC 1.1.1.-). Catalysed by 3,5-epimerase/4-reductase: 107028846.

[GDP-L-Fuc biosynthesis, GDP-Man => GDP-L-Fuc (module M01016, complete in this genome)]
(1) GDP-mannose => GDP-4-dehydro-6-deoxy-D-mannose. GDP-mannose <=> GDP-4-dehydro-6-deoxy-D-mannose + H2O (R00888, EC 4.2.1.47). Catalysed by GDPmannose 4,6-dehydratase: 107010610, 107014690.
(2) GDP-4-dehydro-6-deoxy-D-mannose => GDP-L-fucose. GDP-L-fucose + NADP+ <=> GDP-4-dehydro-6-deoxy-D-mannose + NADPH + H+ (R05692, EC 1.1.1.271). Catalysed by GDP-L-fucose synthase: 107024001.

[CMP-KDO biosynthesis, ribulose-5P => CMP-KDO (module M00063, partly present)]
(1) D-Ribulose 5-phosphate <=> D-Arabinose 5-phosphate. D-Arabinose 5-phosphate <=> D-Ribulose 5-phosphate (R01530, EC 5.3.1.13). Catalysed by arabinose-5-phosphate isomerase: 107015014.
(2) D-Arabinose 5-phosphate => 3-Deoxy-D-manno-octulosonate 8-phosphate. 3-Deoxy-D-manno-octulosonate 8-phosphate + Orthophosphate <=> Phosphoenolpyruvate + D-Arabinose 5-phosphate + H2O (R03254, EC 2.5.1.55). Catalysed by 2-dehydro-3-deoxyphosphooctonate aldolase (KDO 8-P synthase): 107003120.
(3) 3-Deoxy-D-manno-octulosonate 8-phosphate => 3-Deoxy-D-manno-octulosonate. Reaction R03350. No gene is listed for this step.
(4) 3-Deoxy-D-manno-octulosonate => CMP-3-deoxy-D-manno-octulosonate. CTP + 3-Deoxy-D-manno-octulosonate <=> Diphosphate + CMP-3-deoxy-D-manno-octulosonate (R03351, EC 2.7.7.38). Catalysed by 3-deoxy-manno-octulosonate cytidylyltransferase (CMP-KDO synthetase): 107002421.

[Further reactions]
- UDP-glucose => UDP-glucuronate. UDP-glucose + H2O + 2 NAD+ <=> UDP-glucuronate + 2 NADH + 2 H+ (R00286, EC 1.1.1.22). Catalysed by UDPglucose 6-dehydrogenase: 107009687, 107011368, 107014631, 107022673.
- D-Mannose 1-phosphate <=> GDP-mannose. GTP + D-Mannose 1-phosphate <=> Diphosphate + GDP-mannose (R00885, EC 2.7.7.13). Catalysed by mannose-1-phosphate guanylyltransferase: 107014317, 107014774, 107023684, 107029249.
- Ferricytochrome b5 => Ferrocytochrome b5. NADH + 2 Ferricytochrome b5 <=> NAD+ + 2 Ferrocytochrome b5 + H+ (R00100, EC 1.6.2.2). Catalysed by cytochrome-b5 reductase: 107020869, 107031820.
- D-Glucose 1-phosphate <=> UDP-glucose. UTP + D-Glucose 1-phosphate <=> Diphosphate + UDP-glucose (R00289, EC 2.7.7.64, 2.7.7.9). Catalysed by UTP--glucose-1-phosphate uridylyltransferase: 107004775, 107007860, 107018863; UDP-sugar pyrophosphorylase: 107018439; UTP---glucose-1-phosphate uridylyltransferase: 107023171.
- N-Acetyl-alpha-D-glucosamine 1-phosphate => UDP-N-acetyl-alpha-D-glucosamine. UTP + N-Acetyl-alpha-D-glucosamine 1-phosphate <=> Diphosphate + UDP-N-acetyl-alpha-D-glucosamine (R00416, EC 2.7.7.23). Catalysed by UDP-N-acetylglucosamine/UDP-N-acetylgalactosamine diphosphorylase: 107011969.

[Modules complete in this genome]
- GDP-L-Fuc biosynthesis, GDP-Man => GDP-L-Fuc (M01016)
- UDP-L-Rha biosynthesis, UDP-Glc => UDP-L-Rha (M01021)
